Urate degradation in Anopheles aquasalis

Class: Purine metabolism. Proteins placed by automatic annotation (unreviewed entries).

Sub-pathway: (S)-allantoin from urate
Step 3 of 3: 2-oxo-4-hydroxy-4-carboxy-5-ureidoimidazoline decarboxylase (EC 4.1.1.97). Genes: T1EB70
  5-hydroxy-2-oxo-4-ureido-2,5-dihydro-1H-imidazole-5-carboxylate + H(+) = (S)-allantoin + CO2 [RHEA:26301]
